# Vhl
Organism: Mus musculus (translated from human by orthology)
Modification: phosphorylation
Evidence: text mining, prediction, high-throughput screens or automatic expansion of pathway diagrams; not curated as such by hand; the effect may be indirect
Protein name: von Hippel-Lindau disease tumor suppressor

Proteins and sites reported downstream:
Tp53: Ser18 [REACH; PMID 23843721]
Trp53: Ser18 [REACH; PMID 23843721]